Protein sumoylation in Klebsormidium nitens

Class: Protein modification. Proteins placed by automatic annotation (unreviewed entries).

Other members. Genes: KFL_000940140 (A0A1Y1HTF5), KFL_000800010 (A0A1Y1HUA5), KFL_005290050 (A0A1Y1IF08)
